One subsystem of Gut microbiome atlas model msp_0088, a genome-scale metabolic model of Butyricimonas sp. Marseille-P3923 (metagenomic species pangenome msp_0088): 35 reactions.
The model file names no subsystems; reactions are grouped by the subsystem or pathway that their identifiers have in BiGG, VMH, KEGG or MetaCyc, so a group may be only a fragment of its pathway.

reaction | equation | compartment | EC | gene rule | PMID
5-Aminolevulinate hydro-lyase(adding 5-aminolevulinate and | 2 5-Aminolevulinate -> 2 H2O + H+ + Porphobilinogen | cytosol | 4.2.1.24 | - | -
Porphobilinogen ammonia-lyase (polymerizing) | H2O + 4 Porphobilinogen -> 4 NH3 + Hydroxymethylbilane | cytosol | 2.5.1.61, 4.3.1.8 | - | -
Hydroxymethylbilane hydro-lyase(cyclizing) | Hydroxymethylbilane <-> H2O + UroporphyrinogenIII | cytosol | 4.2.1.75 | - | -
Fe(II):oxygen oxidoreductase | O2 + 4 H+ + 4 Fe2+ -> 2 H2O + 4 fe3 | cytosol | 1.16.3.1 | - | -
(S)-4-Amino-5-oxopentanoate 4,5-aminomutase | 5-Aminolevulinate <-> L-Glutamate1-semialdehyde | cytosol | 5.4.3.8 | - | -
L-glutamate-semialdehyde: NADP+ | NADPH + H+ + L-Glutamyl-tRNA-Glu <-> NADP + L-Glutamate1-semialdehyde + tRNA-Glu | cytosol | 1.2.1.70 | - | -
L-Glutamate:tRNA(Glu) ligase (AMP-forming) | ATP + L-Glutamate + H+ + tRNA-Glu -> PPi + AMP + L-Glutamyl-tRNA-Glu | cytosol | 6.1.1.17, 6.1.1.24 | - | -
Bilirubin:NAD+ oxidoreductase | NADH + H+ + Biliverdin -> NAD + Bilirubin | cytosol | 1.3.1.24 | - | -
Bilirubin:NADP+ oxidoreductase | NADPH + H+ + Biliverdin -> NADP + Bilirubin | cytosol | 1.3.1.24 | - | -
Nicotinate-nucleotide:dimethylbenzimidazole | Nicotinate ribonucleotide + Dimethylbenzimidazole <-> H+ + Niacin + alpha-Ribazole 5'-phosphate | cytosol | 2.4.2.21 | - | -
alpha-ribazole 5-phosphate phosphatase | H2O + alpha-Ribazole 5'-phosphate -> Phosphate + H+ + alpha-Ribazole | cytosol | 3.1.3.73 | - | -
Adenosylcobalamin 5'-phosphate synthase | alpha-Ribazole + Adenosylcobinamide-GDP <-> GMP + Calomide | cytosol | 2.7.8.26 | - | -
cob(I)alamin adenosyltransferase | ATP + Cbl <-> Calomide + Triphosphate | cytosol | 2.5.1.17 | - | -
ATP:cob(I)yrinic acid-a,c-diamide Cobeta-adenosyltransferase | Triphosphate + Adenosyl cobyrinate diamide -> ATP + Cob(I)yrinate diamide | cytosol | 2.5.1.17 | - | -
ATP:cobinamide Cobeta-adenosyltransferase | Triphosphate + Adenosyl cobinamide -> ATP + Cobinamide | cytosol | 2.5.1.17 | - | -
adenosylcobyric acid synthase (glutamine-hydrolysing) | 4 H2O + 4 ATP + 4 L-Glutamine + Adenosyl cobyrinate diamide <-> 4 ADP + 4 Phosphate + 4 L-Glutamate + 4 H+ + Adenosylcobyric acid | cytosol | 6.3.5.10 | - | -
rxn06887 | 2 H2O + 2 ATP + 2 L-Glutamine + Hydrogenobyrinate <-> 2 ADP + 2 Phosphate + 2 L-Glutamate + 2 H+ + Hydrogenobyrinate diamide | cytosol | 6.3.5.9 | - | -
rxn06979 | 2 H2O + 2 ATP + 2 L-Glutamine + Cobyrinate <-> 2 ADP + 2 Phosphate + 2 L-Glutamate + 2 H+ + Cob(II)yrinate diamide | cytosol | 6.3.1.- | - | -
cobaltochelatase | H2O + ATP + Co2+ + Hydrogenobyrinate diamide <-> ADP + Phosphate + 2 H+ + Cob(II)yrinate diamide | cytosol | 6.6.1.2 | - | -
adenosylcobyric acid:(R)-1-aminopropan-2-yl phosphate ligase | ATP + (R)-1-Aminopropan-2-yl phosphate + Adenosylcobyric acid <-> ADP + Phosphate + 2 H+ + Adenosyl cobinamide phosphate | cytosol | 6.3.1.10 | - | -
Adenosyl cobinamide kinase | ADP + H+ + Adenosyl cobinamide phosphate -> ATP + Adenosyl cobinamide | cytosol | 2.7.1.156 | - | -
adenosylcobyric acid:(R)-1-aminopropan-2-ol ligase (ADP-forming) | ADP + Phosphate + H+ + Adenosyl cobinamide -> ATP + 1-Aminopropan-2-ol + Adenosylcobyric acid | cytosol | 6.3.1.10 | - | -
Adenosyl cobinamide phosphate guanyltransferase | GTP + H+ + Adenosyl cobinamide phosphate <-> PPi + Adenosylcobinamide-GDP | cytosol | 2.7.7.62 | - | -
rxn04413 | GDP + H+ + Adenosyl cobinamide phosphate -> GTP + Adenosyl cobinamide | cytosol | 2.7.1.156 | - | -
sirohydrochlorin cobalt-lyase | Cobalt-precorrin 2 -> 2 H+ + Co2+ + Sirohydrochlorin | cytosol | 4.99.1.3 | - | -
precorrin-8X methylmutase | Cobalt-precorrin 8 <-> Cobyrinate | cytosol | 5.4.1.2 | - | -
L-threonine-O-3-phosphate carboxy-lyase | H+ + L-Threonine phosphate -> CO2 + (R)-1-Aminopropan-2-yl phosphate | cytosol | 4.1.1.81 | - | -
S-Adenosyl-L-methionine:precorrin-4 C20-methyltransferase | S-Adenosyl-L-methionine + H+ + Precorrin 2 <-> S-Adenosyl-homocysteine + Precorrin 3A | cytosol | 2.1.1.130 | - | -
S-Adenosyl-L-methionine:1-precorrin-6Y C5,15-methyltransferase | 2 S-Adenosyl-L-methionine + Precorrin 6B <-> CO2 + 2 S-Adenosyl-homocysteine + 2 H+ + Precorrin 8 | cytosol | 2.1.1.132 | - | -
S-adenosyl-L-methionine:precorrin-4 C11 methyltransferase | S-Adenosyl-L-methionine + Precorrin 4 <-> S-Adenosyl-homocysteine + H+ + Precorrin 5 | cytosol | 2.1.1.133 | - | -
cobalt-precorrin-4 methyltransferase | S-Adenosyl-L-methionine + Cobalt-precorrin 4 <-> S-Adenosyl-homocysteine + Cobalt-precorrin 5 | cytosol | 2.1.1.133 | - | -
rxn07587 | S-Adenosyl-homocysteine + H+ + Cobalt-precorrin 6 -> S-Adenosyl-L-methionine + Cobalt-precorrin 5B | cytosol | 2.1.1.195 | - | -
coproporphyrinogen-III:S-adenosyl-L-methionine | 2 S-Adenosyl-L-methionine + CoproporphyrinogenIII <-> 2 CO2 + 2 L-Methionine + ProtoporphyrinogenIX + 2 5'-Deoxyadenosine | cytosol | 1.3.99.22 | - | -
S-adenosyl-L-methionine:cobalt-factor-II C20-methyltransferase | S-Adenosyl-L-methionine + Cobalt-precorrin 2 <-> S-Adenosyl-homocysteine + Cobalt-factor III | cytosol | 2.1.1.151 | - | -
Precorrin 8X 11,12-methylmutase | H+ + Precorrin 8 <-> Hydrogenobyrinate | cytosol | 5.4.1.2 | - | -

Subsystem: Porphyrin and chlorophyll metabolism